Gluconeogenesis in Acetobacter ascendens

Class: Carbohydrate biosynthesis. Proteins placed by automatic annotation (unreviewed entries).

Member: triose-phosphate isomerase (EC 5.3.1.1). Genes: tpiA (A4S02_04095, A0A1D8QZJ4)
  D-glyceraldehyde 3-phosphate = dihydroxyacetone phosphate [RHEA:18585]
